2-deoxy-D-ribose 1-phosphate degradation in Chitinophaga skermanii

Class: Carbohydrate degradation. Proteins placed by automatic annotation (unreviewed entries).

Sub-pathway: D-glyceraldehyde 3-phosphate and acetaldehyde from 2-deoxy-alpha-D-ribose 1-phosphate
Step 2 of 2: deoxyribose-phosphate aldolase (EC 4.1.2.4). Genes: deoC (LX64_00351, A0A327R4Q2)
  2-deoxy-D-ribose 5-phosphate = D-glyceraldehyde 3-phosphate + acetaldehyde [RHEA:12821]
